EMBL GEMs Modestobacter marinus BC501: Tyrosine metabolism
Organism: Modestobacter marinus BC501
8 reactions and 6 genes.
The model file names no subsystems; reactions are grouped by the subsystem or pathway that their identifiers have in BiGG, VMH, KEGG or MetaCyc, so a group may be only a fragment of its pathway.

- 3-(4-Hydroxyphenyl)pyruvate + O2 => CO2 + Homogentisate in the cytosol. 4 Hydroxyphenylpyruvateoxygen oxidoreductase (EC 1.13.11.27), encoded by WP_014740244.1.
- O2 + Homogentisate => H+ + 4 Maleylacetoacetate in the cytosol. Homogentisateoxygen 1 2 oxidoreductase  decyclizing (EC 1.13.11.5), encoded by WP_014740486.1.
- 4 Maleylacetoacetate => 4 Fumarylacetoacetate in the cytosol. Maleylacetoacetate isomerase (EC 5.2.1.2), no gene assigned.
- H2O + 4 Fumarylacetoacetate => Acetoacetate + Fumarate + H+ in the cytosol. Fumarylacetoacetase (EC 3.7.1.2), encoded by WP_014740343.1 or WP_014740484.1.
- H2O + Nicotinamide adenine dinucleotide + 2-Hydroxy-5-carboxymethylmuconate-Semialdehyde => 2 H+ + Nicotinamide adenine dinucleotide - reduced + 5-Carboxymethyl-2-hydroxymuconate in the cytosol. 4 carboxy 2 hydroxymuconate 6 semialdehyde dehydrogenase (EC 1.2.1.60), no gene assigned.
- 5-Carboxymethyl-2-hydroxymuconate => 5-Carboxy-2-oxohept-3-enedioate in the cytosol. 5 carboxymethyl 2 hydroxymuconate delta isomerase (EC 5.3.3.10), no gene assigned.
- 2-Hydroxyhepta-2-4-dienedioate <=> 2-Oxohept-3-ene-1,7-dioate in the cytosol. 2-hydroxyhepta-2,4-diene-1,7-dioate isomerase, encoded by WP_014742417.1.
- H2O + 2-Oxohept-3-ene-1,7-dioate => 2,4-Dihydroxyhept-2-enedioate in the cytosol. 2-oxo-hept-3-ene-1,7-dioate hydratase (EC 4.2.1.-), encoded by WP_014742090.1.